Organism: Jeotgalibaca dankookensis. Proteins placed by automatic annotation (unreviewed entries).

Sub-pathway: (S)-lactate from pyruvate
Step 1 of 1: L-lactate dehydrogenase (EC 1.1.1.27). Genes: ldh (BW727_101485, A0A1S6IQM4)
  (S)-lactate + NAD(+) = pyruvate + NADH + H(+) [RHEA:23444]

Pathway: pyruvate fermentation to lactate (fermentation) in Jeotgalibaca dankookensis.
